# dobutamine pharmacodynamics pathway

Organism: Rattus rattus
Source: Rat Genome Database Pathway Ontology annotations
Evidence codes: ISO sequence orthology

The pathway of dobutamine-target interaction and of the biochemical or physiological responses to drug. The drug is an agonist of beta 1 adrenergic receptor used in the treatment of heart failure. Genetic variations can cause differences in the response of the organism to the drug.

Genes annotated directly: ISO from SMPDB (52):
- Abcc8 (ATP binding cassette subfamily C member 8)
- Abcc9 (ATP binding cassette subfamily C member 9)
- Adrb1 (adrenoceptor beta 1)
- Agtr1 (angiotensin II receptor type 1)
- Atp1a1 (ATPase Na+/K+ transporting subunit alpha 1)
- Atp1a3 (ATPase Na+/K+ transporting subunit alpha 3)
- Atp1b1 (ATPase Na+/K+ transporting subunit beta 1)
- Atp1b2 (ATPase Na+/K+ transporting subunit beta 2)
- Atp1b3 (ATPase Na+/K+ transporting subunit beta 3)
- Atp1b4 (ATPase Na+/K+ transporting family member beta 4)
- Atp2a2 (ATPase sarcoplasmic/endoplasmic reticulum Ca2+ transporting 2)
- Cacna1c (calcium voltage-gated channel subunit alpha1 C)
- Cacna1g (calcium voltage-gated channel subunit alpha1 G)
- Cacna1h (calcium voltage-gated channel subunit alpha1 H)
- Cacna2d2 (calcium voltage-gated channel auxiliary subunit alpha2delta 2)
- Cacnb1 (calcium voltage-gated channel auxiliary subunit beta 1)
- Chrm2 (cholinergic receptor muscarinic 2)
- Dlg1 (discs large MAGUK scaffold protein 1)
- Fxyd2 (FXYD domain containing ion transport regulator 2)
- Hcn4 (hyperpolarization activated cyclic nucleotide gated potassium channel 4)
- Itpr1 (inositol 1,4,5-trisphosphate receptor type 1)
- Kcna5 (potassium voltage-gated channel subfamily A member 5)
- Kcnd3 (potassium voltage-gated channel subfamily D member 3)
- Kcne1 (potassium voltage-gated channel subfamily E regulatory subunit 1)
- Kcne2 (potassium voltage-gated channel subfamily E regulatory subunit 2)
- Kcnh2 (potassium voltage-gated channel subfamily H member 2)
- Kcnip2 (potassium voltage-gated channel interacting protein 2)
- Kcnj11 (potassium inwardly rectifying channel subfamily J member 11)
- Kcnj2 (potassium inwardly rectifying channel subfamily J member 2)
- Kcnj3 (potassium inwardly rectifying channel subfamily J member 3)
- Kcnj5 (potassium inwardly rectifying channel subfamily J member 5)
- Kcnj8 (potassium inwardly rectifying channel subfamily J member 8)
- Kcnk1 (potassium two pore domain channel subfamily K member 1)
- Mylk (myosin light chain kinase)
- Plcb1 (phospholipase C beta 1)
- Pln (phospholamban)
- Prkaca (protein kinase cAMP-activated catalytic subunit alpha)
- Prkar1a (protein kinase cAMP-dependent type I regulatory subunit alpha)
- Ryr2 (ryanodine receptor 2)
- Scn5a (sodium voltage-gated channel alpha subunit 5)
- Slc8a1 (solute carrier family 8 member A1)
- Snta1 (syntrophin alpha 1)
- Sntb1 (syntrophin beta 1)
- Sntb2 (syntrophin beta 2)
- Tnnc1 (troponin C1, slow skeletal and cardiac type)
- Tnnc2 (troponin C2, fast skeletal type)
- Tnni2 (troponin I2, fast skeletal type)
- Tnni3 (troponin I3, cardiac type)
- Tnnt1 (troponin T1, slow skeletal type)
- Tnnt3 (troponin T3, fast skeletal type)
- Tpm1 (tropomyosin 1)
- Tpm2 (tropomyosin 2)

Identifier: PW:0002384
Parent terms: is a dobutamine drug pathway
